A KEGG organism pathway
Organism: Gossypium raimondii (Eukaryotes > Plants > Eudicots > Mallow family)
The steps and any description are KEGG's general ones. This genome's genes are matched to them by orthology.

## Reaction sequence 1
(1) Pyruvate + Thiamin diphosphate => 2-(alpha-Hydroxyethyl)thiamine diphosphate. Pyruvate + Thiamin diphosphate <=> 2-(alpha-Hydroxyethyl)thiamine diphosphate + CO2 (R00014, EC 1.2.4.1). Catalysed by pyruvate dehydrogenase E1 component subunit alpha: 105763965, 105764810, 105766120, 105794709, 105802846; pyruvate dehydrogenase E1 component subunit beta: 105764242, 105769508, 105773660, 105773939, 105774430, 105794801.
(2) 2-(alpha-Hydroxyethyl)thiamine diphosphate + Enzyme N6-(lipoyl)lysine <=> [Dihydrolipoyllysine-residue acetyltransferase] S-acetyldihydrolipoyllysine + Thiamin diphosphate (R03270, EC 1.2.4.1). Catalysed by pyruvate dehydrogenase E1 component subunit alpha: 105763965, 105764810, 105766120, 105794709, 105802846; pyruvate dehydrogenase E1 component subunit beta: 105764242, 105769508, 105773660, 105773939, 105774430, 105794801.
(3) [Dihydrolipoyllysine-residue acetyltransferase] S-acetyldihydrolipoyllysine => Acetyl-CoA + Enzyme N6-(dihydrolipoyl)lysine. Acetyl-CoA + Enzyme N6-(dihydrolipoyl)lysine <=> CoA + [Dihydrolipoyllysine-residue acetyltransferase] S-acetyldihydrolipoyllysine (R02569, EC 2.3.1.12). Catalysed by pyruvate dehydrogenase E2 component (dihydrolipoyllysine-residue acetyltransferase): 105767364, 105769944, 105773636, 105776709, 105782431.
- Alternative to steps 1-3: Pyruvate => Acetyl-CoA. Pyruvate + CoA + NAD+ <=> Acetyl-CoA + CO2 + NADH + H+ (R00209, EC 1.2.1.104). Catalysed by pyruvate dehydrogenase E1 component subunit alpha: 105763965, 105764810, 105766120, 105794709, 105802846; pyruvate dehydrogenase E1 component subunit beta: 105764242, 105769508, 105773660, 105773939, 105774430, 105794801; dihydrolipoyl dehydrogenase: 105796931, 105798889, 105800709; pyruvate dehydrogenase E2 component (dihydrolipoyllysine-residue acetyltransferase): 105767364, 105769944, 105773636, 105776709, 105782431.
(4) Enzyme N6-(dihydrolipoyl)lysine <=> Enzyme N6-(lipoyl)lysine. Enzyme N6-(dihydrolipoyl)lysine + NAD+ <=> Enzyme N6-(lipoyl)lysine + NADH + H+ (R07618, EC 1.8.1.4). Catalysed by dihydrolipoyl dehydrogenase: 105796931, 105798889, 105800709.

## Reaction sequence 2
(1) Octanoyl-[acp] => [Lipoyl-carrier protein E2]-N6-octanoyl-L-lysine. Octanoyl-[acp] + Lipoyl-carrier protein E2 <=> [Lipoyl-carrier protein E2]-N6-octanoyl-L-lysine + Acyl-carrier protein (R12427, EC 2.3.1.181). Catalysed by lipoyl(octanoyl) transferase: 105769142.
(2) [Lipoyl-carrier protein E2]-N6-octanoyl-L-lysine => Enzyme N6-(dihydrolipoyl)lysine. [Lipoyl-carrier protein E2]-N6-octanoyl-L-lysine + [Fe-S] cluster scaffold protein carrying a [4Fe-4S]2+ cluster + 2 S-Adenosyl-L-methionine + 2 Reduced [2Fe-2S] ferredoxin + 8 H+ <=> Enzyme N6-(dihydrolipoyl)lysine + [Fe-S] cluster scaffold protein + 2 Hydrogen sulfide + 4 Fe2+ + 2 L-Methionine + 2 5'-Deoxyadenosine + 2 Oxidized [2Fe-2S] ferredoxin (R12423, EC 2.8.1.8). Catalysed by lipoyl synthase: 105782119, 105795000.
(3) From the substrate of step 1: Octanoyl-[acp] => [Glycine cleavage system H]-N6-octanoyl-L-lysine. Octanoyl-[acp] + Glycine cleavage system H <=> [Glycine cleavage system H]-N6-octanoyl-L-lysine + Acyl-carrier protein (R12428, EC 2.3.1.181). Catalysed by lipoyl(octanoyl) transferase: 105769142; lipoyl(octanoyl) transferase 2: 105782426.
(4) [Glycine cleavage system H]-N6-octanoyl-L-lysine => Dihydrolipoylprotein. [Glycine cleavage system H]-N6-octanoyl-L-lysine + [Fe-S] cluster scaffold protein carrying a [4Fe-4S]2+ cluster + 2 S-Adenosyl-L-methionine + 2 Reduced [2Fe-2S] ferredoxin + 8 H+ <=> Dihydrolipoylprotein + [Fe-S] cluster scaffold protein + 2 Hydrogen sulfide + 4 Fe2+ + 2 L-Methionine + 2 5'-Deoxyadenosine + 2 Oxidized [2Fe-2S] ferredoxin (R12424, EC 2.8.1.8). Catalysed by lipoyl synthase: 105782119, 105795000.

## Reaction sequence 3
(1) Glycine + Lipoylprotein <=> [Protein]-S8-aminomethyldihydrolipoyllysine + CO2 (R03425, EC 1.4.4.2). Catalysed by glycine cleavage system P protein (glycine dehydrogenase): 105769268, 105772889.
(2) [Protein]-S8-aminomethyldihydrolipoyllysine + Tetrahydrofolate <=> Dihydrolipoylprotein + 5,10-Methylenetetrahydrofolate + Ammonia (R04125, EC 2.1.2.10). Catalysed by glycine cleavage system T protein (aminomethyltransferase): 105768583, 105772643.
(3) Dihydrolipoylprotein <=> Lipoylprotein. Dihydrolipoylprotein + NAD+ <=> Lipoylprotein + NADH + H+ (R03815, EC 1.8.1.4). Catalysed by dihydrolipoyl dehydrogenase: 105796931, 105798889, 105800709.
(4) From the substrate of step 2: Glycine + Tetrahydrofolate => Ammonia + 5,10-Methylenetetrahydrofolate. Glycine + Tetrahydrofolate + NAD+ <=> 5,10-Methylenetetrahydrofolate + Ammonia + CO2 + NADH + H+ (R01221, EC 1.4.1.27). Catalysed by glycine cleavage system P protein (glycine dehydrogenase): 105769268, 105772889; dihydrolipoyl dehydrogenase: 105796931, 105798889, 105800709; glycine cleavage system T protein (aminomethyltransferase): 105768583, 105772643; glycine cleavage system H protein: 105763056, 105789337, 105801990.

## Further reactions
- Links Enzyme N6-(dihydrolipoyl)lysine + 2-Methylpropanoyl-CoA and [Dihydrolipoyllysine-residue (2-methylpropanoyl)transferase] S-(2-methylpropanoyl)dihydrolipoyllysine. 2-Methylpropanoyl-CoA + Enzyme N6-(dihydrolipoyl)lysine <=> CoA + [Dihydrolipoyllysine-residue (2-methylpropanoyl)transferase] S-(2-methylpropanoyl)dihydrolipoyllysine (R02662, EC 2.3.1.168). Catalysed by 2-oxoisovalerate dehydrogenase E2 component (dihydrolipoyl transacylase): 105800734.
- Links Enzyme N6-(dihydrolipoyl)lysine + (S)-2-Methylbutanoyl-CoA and [Dihydrolipoyllysine-residue (2-methylpropanoyl)transferase] S-(2-methylbutanoyl)dihydrolipoyllysine. (S)-2-Methylbutanoyl-CoA + Enzyme N6-(dihydrolipoyl)lysine <=> CoA + [Dihydrolipoyllysine-residue (2-methylpropanoyl)transferase] S-(2-methylbutanoyl)dihydrolipoyllysine (R03174, EC 2.3.1.168). Catalysed by 2-oxoisovalerate dehydrogenase E2 component (dihydrolipoyl transacylase): 105800734.
- Links Enzyme N6-(dihydrolipoyl)lysine + 3-Methylbutanoyl-CoA and [Dihydrolipoyllysine-residue (2-methylpropanoyl)transferase] S-(3-methylbutanoyl)dihydrolipoyllysine. 3-Methylbutanoyl-CoA + Enzyme N6-(dihydrolipoyl)lysine <=> CoA + [Dihydrolipoyllysine-residue (2-methylpropanoyl)transferase] S-(3-methylbutanoyl)dihydrolipoyllysine (R04097, EC 2.3.1.168). Catalysed by 2-oxoisovalerate dehydrogenase E2 component (dihydrolipoyl transacylase): 105800734.
- 2-Oxoglutarate + Thiamin diphosphate => 3-Carboxy-1-hydroxypropyl-ThPP. 2-Oxoglutarate + Thiamin diphosphate <=> 3-Carboxy-1-hydroxypropyl-ThPP + CO2 (R00621, EC 1.2.4.2). Catalysed by 2-oxoglutarate dehydrogenase E1 component: 105775968, 105779415, 105779416.
- 3-Carboxy-1-hydroxypropyl-ThPP + Enzyme N6-(lipoyl)lysine <=> [Dihydrolipoyllysine-residue succinyltransferase] S-succinyldihydrolipoyllysine + Thiamin diphosphate (R03316, EC 1.2.4.2). Catalysed by 2-oxoglutarate dehydrogenase E1 component: 105775968, 105779415, 105779416.
- Links Thiamin diphosphate + 3-Methyl-2-oxobutanoic acid and 2-Methyl-1-hydroxypropyl-ThPP. 3-Methyl-2-oxobutanoic acid + Thiamin diphosphate <=> 2-Methyl-1-hydroxypropyl-ThPP + CO2 (R07599, EC 1.2.4.4). Catalysed by 2-oxoisovalerate dehydrogenase E1 component subunit alpha: 105770674, 105780146, 105797113; 2-oxoisovalerate dehydrogenase E1 component subunit beta: 105768044.
- Links 2-Methyl-1-hydroxypropyl-ThPP + Enzyme N6-(lipoyl)lysine and Thiamin diphosphate + [Dihydrolipoyllysine-residue (2-methylpropanoyl)transferase] S-(2-methylpropanoyl)dihydrolipoyllysine. 2-Methyl-1-hydroxypropyl-ThPP + Enzyme N6-(lipoyl)lysine <=> [Dihydrolipoyllysine-residue (2-methylpropanoyl)transferase] S-(2-methylpropanoyl)dihydrolipoyllysine + Thiamin diphosphate (R07600, EC 1.2.4.4). Catalysed by 2-oxoisovalerate dehydrogenase E1 component subunit alpha: 105770674, 105780146, 105797113; 2-oxoisovalerate dehydrogenase E1 component subunit beta: 105768044.
- Links Thiamin diphosphate + 4-Methyl-2-oxopentanoate and 3-Methyl-1-hydroxybutyl-ThPP. 4-Methyl-2-oxopentanoate + Thiamin diphosphate <=> 3-Methyl-1-hydroxybutyl-ThPP + CO2 (R07601, EC 1.2.4.4). Catalysed by 2-oxoisovalerate dehydrogenase E1 component subunit alpha: 105770674, 105780146, 105797113; 2-oxoisovalerate dehydrogenase E1 component subunit beta: 105768044.
- Links 3-Methyl-1-hydroxybutyl-ThPP + Enzyme N6-(lipoyl)lysine and Thiamin diphosphate + [Dihydrolipoyllysine-residue (2-methylpropanoyl)transferase] S-(3-methylbutanoyl)dihydrolipoyllysine. 3-Methyl-1-hydroxybutyl-ThPP + Enzyme N6-(lipoyl)lysine <=> [Dihydrolipoyllysine-residue (2-methylpropanoyl)transferase] S-(3-methylbutanoyl)dihydrolipoyllysine + Thiamin diphosphate (R07602, EC 1.2.4.4). Catalysed by 2-oxoisovalerate dehydrogenase E1 component subunit alpha: 105770674, 105780146, 105797113; 2-oxoisovalerate dehydrogenase E1 component subunit beta: 105768044.
- Links Thiamin diphosphate + (S)-3-Methyl-2-oxopentanoic acid and 2-Methyl-1-hydroxybutyl-ThPP. (S)-3-Methyl-2-oxopentanoic acid + Thiamin diphosphate <=> 2-Methyl-1-hydroxybutyl-ThPP + CO2 (R07603, EC 1.2.4.4). Catalysed by 2-oxoisovalerate dehydrogenase E1 component subunit alpha: 105770674, 105780146, 105797113; 2-oxoisovalerate dehydrogenase E1 component subunit beta: 105768044.
- Links 2-Methyl-1-hydroxybutyl-ThPP + Enzyme N6-(lipoyl)lysine and Thiamin diphosphate + [Dihydrolipoyllysine-residue (2-methylpropanoyl)transferase] S-(2-methylbutanoyl)dihydrolipoyllysine. 2-Methyl-1-hydroxybutyl-ThPP + Enzyme N6-(lipoyl)lysine <=> [Dihydrolipoyllysine-residue (2-methylpropanoyl)transferase] S-(2-methylbutanoyl)dihydrolipoyllysine + Thiamin diphosphate (R07604, EC 1.2.4.4). Catalysed by 2-oxoisovalerate dehydrogenase E1 component subunit alpha: 105770674, 105780146, 105797113; 2-oxoisovalerate dehydrogenase E1 component subunit beta: 105768044.
- [Dihydrolipoyllysine-residue succinyltransferase] S-glutaryldihydrolipoyllysine => Enzyme N6-(dihydrolipoyl)lysine + Glutaryl-CoA. Glutaryl-CoA + Enzyme N6-(dihydrolipoyl)lysine <=> CoA + [Dihydrolipoyllysine-residue succinyltransferase] S-glutaryldihydrolipoyllysine (R02571, EC 2.3.1.61). Catalysed by 2-oxoglutarate dehydrogenase E2 component (dihydrolipoamide succinyltransferase): 105768465, 105772642, 105790235.
- [Dihydrolipoyllysine-residue succinyltransferase] S-succinyldihydrolipoyllysine => Succinyl-CoA + Enzyme N6-(dihydrolipoyl)lysine. Succinyl-CoA + Enzyme N6-(dihydrolipoyl)lysine <=> CoA + [Dihydrolipoyllysine-residue succinyltransferase] S-succinyldihydrolipoyllysine (R02570, EC 2.3.1.61). Catalysed by 2-oxoglutarate dehydrogenase E2 component (dihydrolipoamide succinyltransferase): 105768465, 105772642, 105790235.

## Compounds on the reference map, across all species
CO2; Ammonia; Pyruvate; Acetyl-CoA; 2-Oxoglutarate; Glycine; Thiamin diphosphate; Succinyl-CoA; Tetrahydrofolate; 3-Methyl-2-oxobutanoic acid; 5,10-Methylenetetrahydrofolate; 4-Methyl-2-oxopentanoate; 2-Oxoadipate; Glutaryl-CoA; 2-Methylpropanoyl-CoA; (S)-3-Methyl-2-oxopentanoic acid; [Protein]-S8-aminomethyldihydrolipoyllysine; Octanoyl-CoA; Lipoylprotein; Dihydrolipoate; 3-Methylbutanoyl-CoA; Dihydrolipoylprotein; 2-(alpha-Hydroxyethyl)thiamine diphosphate; 3-Carboxy-1-hydroxypropyl-ThPP; Octanoyl-[acp]; [Dihydrolipoyllysine-residue succinyltransferase] S-glutaryldihydrolipoyllysine; Octanoic acid; Enzyme N6-(lipoyl)lysine; Enzyme N6-(dihydrolipoyl)lysine; 3-Methyl-1-hydroxybutyl-ThPP; [Dihydrolipoyllysine-residue (2-methylpropanoyl)transferase] S-(3-methylbutanoyl)dihydrolipoyllysine; 2-Methyl-1-hydroxypropyl-ThPP; [Dihydrolipoyllysine-residue (2-methylpropanoyl)transferase] S-(2-methylpropanoyl)dihydrolipoyllysine; 2-Methyl-1-hydroxybutyl-ThPP; [Dihydrolipoyllysine-residue (2-methylpropanoyl)transferase] S-(2-methylbutanoyl)dihydrolipoyllysine; (S)-2-Methylbutanoyl-CoA; Lipoyl-AMP; (R)-Lipoate; [Dihydrolipoyllysine-residue succinyltransferase] S-succinyldihydrolipoyllysine; [Dihydrolipoyllysine-residue acetyltransferase] S-acetyldihydrolipoyllysine; [Glycine cleavage system H]-N6-octanoyl-L-lysine; [Lipoyl-carrier protein E2]-N6-octanoyl-L-lysine; Dihydrolipoyl-AMP; 4-Carboxy-1-hydroxybutyryl-ThPP

Name of this pathway: Lipoic acid metabolism - Gossypium raimondii
KEGG pathway gra00785
Class: Metabolism > Metabolism of cofactors and vitamins

## Modules complete in this genome
- Glycine cleavage system (M00621)
- Pyruvate oxidation, pyruvate => acetyl-CoA (M00307)
- Lipoic acid biosynthesis, plants and bacteria, octanoyl-ACP => dihydrolipoyl-E2/H (M00881)
- Lipoic acid biosynthesis, eukaryotes, octanoyl-ACP => dihydrolipoyl-H (M00882)

## Related pathways
- Citrate cycle (TCA cycle); Fatty acid biosynthesis; Glycine, serine and threonine metabolism; Valine, leucine and isoleucine degradation; Lysine degradation; Pyruvate metabolism
